# Usp17la
Organism: Rattus norvegicus (translated from human by orthology)
Identifier: A0A8I5ZMP6

Regulation collected from pathway and interaction resources:
- E2f4 regulates transcription of Usp17la [HTRIdb; PMID 17531812]